MapMan bin: Cellular respiration > oxidative phosphorylation > NADH dehydrogenase complex > module Q (electron output) > component NQO4/ND7
Species: Oryza sativa Japonica Group
Database: MapMan bin assignment (MapMan store resource 541)
Identifier: 2.4.1.2.1
Parent bin: Cellular respiration > oxidative phosphorylation > NADH dehydrogenase complex > module Q (electron output)

Genes assigned to this bin (2):
- LOC_Os12g33958
- q8hcq3|q8hcq3_orysj
